Terpenoid backbone biosynthesis - Cucumis melo (muskmelon)
KEGG pathway cmo00900
Organism: Cucumis melo (muskmelon) (Eukaryotes > Plants > Eudicots > Cucumber family)
The steps and any description are KEGG's general ones. This genome's genes are matched to them by orthology.
Class: Metabolism > Metabolism of terpenoids and polyketides

Terpenoids, also known as isoprenoids, are a large class of natural products consisting of isoprene (C5) units. There are two biosynthetic pathways, the mevalonate pathway and the non-mevalonate pathway or the MEP/DOXP pathway, for the terpenoid building blocks: isopentenyl diphosphate (IPP) and dimethylallyl diphosphate (DMAPP). The action of prenyltransferases then generates higher-order building blocks: geranyl diphosphate (GPP), farsenyl diphosphate (FPP), and geranylgeranyl diphosphate (GGPP), which are the precursors of monoterpenoids (C10), sesquiterpenoids (C15), and diterpenoids (C20), respectively. Condensation of these building blocks gives rise to the precursors of sterols (C30) and carotenoids (C40). The MEP/DOXP pathway is absent in higher animals and fungi, but in green plants the MEP/DOXP and mevalonate pathways co-exist in separate cellular compartments. The MEP/DOXP pathway, operating in the plastids, is responsible for the formation of essential oil monoterpenes and linalyl acetate, some sesquiterpenes, diterpenes, and carotenoids and phytol. The mevalonate pathway, operating in the cytosol, gives rise to triterpenes, sterols, and most sesquiterpenes.

C5 isoprenoid biosynthesis, non-mevalonate pathway (module M00096, complete in this genome):
1. D-Glyceraldehyde 3-phosphate + Pyruvate <=> 1-Deoxy-D-xylulose 5-phosphate. Pyruvate + D-Glyceraldehyde 3-phosphate <=> 1-Deoxy-D-xylulose 5-phosphate + CO2 (R05636, EC 2.2.1.7). Catalysed by 1-deoxy-D-xylulose-5-phosphate synthase: 103494295, 103491852, 103491851, 103488276, 103497896.
2. 1-Deoxy-D-xylulose 5-phosphate => 2-C-Methyl-D-erythritol 4-phosphate. 2-C-Methyl-D-erythritol 4-phosphate + NADP+ <=> 1-Deoxy-D-xylulose 5-phosphate + NADPH + H+ (R05688, EC 1.1.1.267). Catalysed by 1-deoxy-D-xylulose-5-phosphate reductoisomerase: 103502405.
3. 2-C-Methyl-D-erythritol 4-phosphate => 4-(Cytidine 5'-diphospho)-2-C-methyl-D-erythritol. 2-C-Methyl-D-erythritol 4-phosphate + CTP <=> 4-(Cytidine 5'-diphospho)-2-C-methyl-D-erythritol + Diphosphate (R05633, EC 2.7.7.60). Catalysed by 2-C-methyl-D-erythritol 4-phosphate cytidylyltransferase: 103493283.
4. 4-(Cytidine 5'-diphospho)-2-C-methyl-D-erythritol => 2-Phospho-4-(cytidine 5'-diphospho)-2-C-methyl-D-erythritol. 4-(Cytidine 5'-diphospho)-2-C-methyl-D-erythritol + ATP <=> 2-Phospho-4-(cytidine 5'-diphospho)-2-C-methyl-D-erythritol + ADP (R05634, EC 2.7.1.148). Catalysed by 4-diphosphocytidyl-2-C-methyl-D-erythritol kinase: 103492448.
5. 2-Phospho-4-(cytidine 5'-diphospho)-2-C-methyl-D-erythritol => 2-C-Methyl-D-erythritol 2,4-cyclodiphosphate. 2-Phospho-4-(cytidine 5'-diphospho)-2-C-methyl-D-erythritol <=> 2-C-Methyl-D-erythritol 2,4-cyclodiphosphate + CMP (R05637, EC 4.6.1.12). Catalysed by 2-C-methyl-D-erythritol 2,4-cyclodiphosphate synthase: 103493142.
6. 2-C-Methyl-D-erythritol 2,4-cyclodiphosphate => 1-Hydroxy-2-methyl-2-butenyl 4-diphosphate. 2-C-Methyl-D-erythritol 2,4-cyclodiphosphate + 2 Reduced ferredoxin <=> 1-Hydroxy-2-methyl-2-butenyl 4-diphosphate + H2O + 2 Oxidized ferredoxin (R08689, EC 1.17.7.1). Catalysed by (E)-4-hydroxy-3-methylbut-2-enyl-diphosphate synthase: 103501942. Alternatively: 1-Hydroxy-2-methyl-2-butenyl 4-diphosphate + H2O + Oxidized flavodoxin <=> 2-C-Methyl-D-erythritol 2,4-cyclodiphosphate + Reduced flavodoxin (R10859, EC 1.17.7.3). Catalysed by (E)-4-hydroxy-3-methylbut-2-enyl-diphosphate synthase: 103501942.
7. 1-Hydroxy-2-methyl-2-butenyl 4-diphosphate => Isopentenyl diphosphate. 1-Hydroxy-2-methyl-2-butenyl 4-diphosphate + 2 Reduced ferredoxin + 2 H+ <=> Isopentenyl diphosphate + 2 Oxidized ferredoxin + H2O (R05884, EC 1.17.7.4). Catalysed by 4-hydroxy-3-methylbut-2-en-1-yl diphosphate reductase: 103495189.
8. Isopentenyl diphosphate <=> Dimethylallyl diphosphate (R01123, EC 5.3.3.2). Catalysed by isopentenyl-diphosphate Delta-isomerase: 103487224, 103485883.

C5 isoprenoid biosynthesis, mevalonate pathway (module M00095, complete in this genome):
1. Acetyl-CoA <=> Acetoacetyl-CoA. 2 Acetyl-CoA <=> CoA + Acetoacetyl-CoA (R00238, EC 2.3.1.9). Catalysed by acetyl-CoA C-acetyltransferase: 103500505, 103502200.
2. Acetoacetyl-CoA + Acetyl-CoA => (S)-3-Hydroxy-3-methylglutaryl-CoA. (S)-3-Hydroxy-3-methylglutaryl-CoA + CoA <=> Acetyl-CoA + H2O + Acetoacetyl-CoA (R01978, EC 2.3.3.10). Catalysed by hydroxymethylglutaryl-CoA synthase: 103490966.
3. (S)-3-Hydroxy-3-methylglutaryl-CoA => (R)-Mevalonate. (R)-Mevalonate + CoA + 2 NADP+ <=> (S)-3-Hydroxy-3-methylglutaryl-CoA + 2 NADPH + 2 H+ (R02082, EC 1.1.1.34). Catalysed by hydroxymethylglutaryl-CoA reductase (NADPH): 103502601, 103490442, 103492557.
4. (R)-Mevalonate => (R)-5-Phosphomevalonate. ATP + (R)-Mevalonate <=> ADP + (R)-5-Phosphomevalonate (R02245, EC 2.7.1.36). Catalysed by mevalonate kinase: 103495132, 103495150.
5. (R)-5-Phosphomevalonate => (R)-5-Diphosphomevalonate. ATP + (R)-5-Phosphomevalonate <=> ADP + (R)-5-Diphosphomevalonate (R03245, EC 2.7.4.2). Catalysed by phosphomevalonate kinase: 103503581.
6. (R)-5-Diphosphomevalonate => Isopentenyl diphosphate. ATP + (R)-5-Diphosphomevalonate <=> ADP + Orthophosphate + Isopentenyl diphosphate + CO2 (R01121, EC 4.1.1.33). Catalysed by diphosphomevalonate decarboxylase: 103489397.
7. Isopentenyl diphosphate <=> Dimethylallyl diphosphate. Reaction R01123 (103487224, 103485883), as in step 8 of module M00096.

C10-C20 isoprenoid biosynthesis, bacteria (module M00364, complete in this genome):
1. Dimethylallyl diphosphate + Isopentenyl diphosphate => Geranyl diphosphate. Dimethylallyl diphosphate + Isopentenyl diphosphate <=> Diphosphate + Geranyl diphosphate (R01658, EC 2.5.1.1). Catalysed by farnesyl diphosphate synthase: 103501271, 103501295; geranylgeranyl diphosphate synthase, type II: 103490255, 103497469, 103484704; geranyl diphosphate synthase: 103484344.
2. Geranyl diphosphate + Isopentenyl diphosphate => trans,trans-Farnesyl diphosphate. Geranyl diphosphate + Isopentenyl diphosphate <=> Diphosphate + trans,trans-Farnesyl diphosphate (R02003, EC 2.5.1.10). Catalysed by farnesyl diphosphate synthase: 103501271, 103501295; geranylgeranyl diphosphate synthase, type II: 103490255, 103497469, 103484704.
3. trans,trans-Farnesyl diphosphate + Isopentenyl diphosphate => Geranylgeranyl diphosphate. trans,trans-Farnesyl diphosphate + Isopentenyl diphosphate <=> Diphosphate + Geranylgeranyl diphosphate (R02061, EC 2.5.1.29). Catalysed by geranylgeranyl diphosphate synthase, type II: 103490255, 103497469, 103484704.

Further reactions:
Isopentenyl phosphate => Isopentenyl diphosphate. ATP + Isopentenyl phosphate <=> ADP + Isopentenyl diphosphate (R10093, EC 2.7.4.26). Catalysed by isopentenyl phosphate kinase: 103503361.
1-Hydroxy-2-methyl-2-butenyl 4-diphosphate => Dimethylallyl diphosphate. Dimethylallyl diphosphate + 2 Oxidized ferredoxin + H2O <=> 1-Hydroxy-2-methyl-2-butenyl 4-diphosphate + 2 Reduced ferredoxin + 2 H+ (R08210, EC 1.17.7.4). Catalysed by 4-hydroxy-3-methylbut-2-en-1-yl diphosphate reductase: 103495189.
Geranyl diphosphate => all-trans-Nonaprenyl diphosphate. Geranyl diphosphate + 7 Isopentenyl diphosphate <=> all-trans-Nonaprenyl diphosphate + 7 Diphosphate (R09250, EC 2.5.1.84). Catalysed by all-trans-nonaprenyl-diphosphate synthase: 103492962.
trans,trans-Farnesyl diphosphate => ditrans,polycis-Polyprenyl diphosphate. trans,trans-Farnesyl diphosphate + n Isopentenyl diphosphate <=> ditrans,polycis-Polyprenyl diphosphate + n Diphosphate (R05556, EC 2.5.1.87). Catalysed by ditrans,polycis-polyprenyl diphosphate synthase: 103502025, 103495396, 103498389.
(2E,6E)-Farnesol => trans,trans-Farnesyl phosphate. (2E,6E)-Farnesol + CTP <=> trans,trans-Farnesyl phosphate + CDP (R09849, EC 2.7.1.216). Catalysed by farnesol kinase: 103497053.
trans,trans-Farnesyl diphosphate => S-Farnesyl protein. trans,trans-Farnesyl diphosphate + Protein-cysteine <=> S-Farnesyl protein + Diphosphate (R09844, EC 2.5.1.58). Catalysed by protein farnesyltransferase subunit beta: 103487088; protein farnesyltransferase/geranylgeranyltransferase type-1 subunit alpha: 103494543.
S-Farnesyl protein => Protein C-terminal S-farnesyl-L-cysteine. S-Farnesyl protein + H2O <=> Protein C-terminal S-farnesyl-L-cysteine + Peptide (R09845, EC 3.4.24.84). Catalysed by STE24 endopeptidase: 103483251; intramembrane prenyl-peptidase: 103486598.
Protein C-terminal S-farnesyl-L-cysteine => Protein C-terminal S-farnesyl-L-cysteine methyl ester. S-Adenosyl-L-methionine + Protein C-terminal S-farnesyl-L-cysteine <=> S-Adenosyl-L-homocysteine + Protein C-terminal S-farnesyl-L-cysteine methyl ester (R04496, EC 2.1.1.100). Catalysed by protein-S-isoprenylcysteine O-methyltransferase: 103499053.
Protein C-terminal S-farnesyl-L-cysteine methyl ester => Protein C-terminal S-farnesyl-L-cysteine. Protein C-terminal S-farnesyl-L-cysteine + Methanol <=> Protein C-terminal S-farnesyl-L-cysteine methyl ester + H2O (R09846, EC 3.1.1.-). Catalysed by prenylcysteine alpha-carboxyl methylesterase: 103496926, 103489235, 103500145.
Farnesylcysteine => 2-trans,6-trans-Farnesal. Farnesylcysteine + Oxygen + H2O <=> 2-trans,6-trans-Farnesal + L-Cysteine + Hydrogen peroxide (R09562, EC 1.8.3.5, 1.8.3.6). Catalysed by prenylcysteine oxidase / farnesylcysteine lyase: 103486051.
(2E,6E)-Farnesol <=> 2-trans,6-trans-Farnesal. (2E,6E)-Farnesol + NAD+ <=> 2-trans,6-trans-Farnesal + NADH + H+ (R10412, EC 1.1.1.354). Catalysed by NAD+-dependent farnesol dehydrogenase: 103493529.
Geranylgeranyl diphosphate => Phytyl diphosphate. Geranylgeranyl diphosphate + 3 H+ + 3 NADPH <=> Phytyl diphosphate + 3 NADP+ (R02063, EC 1.3.1.83). Catalysed by geranylgeranyl diphosphate/geranylgeranyl-bacteriochlorophyllide a reductase: GGPR (103493994), 103491620.
Geranylgeranyl diphosphate => all-trans-Nonaprenyl diphosphate. Geranylgeranyl diphosphate + 5 Isopentenyl diphosphate <=> all-trans-Nonaprenyl diphosphate + 5 Diphosphate (R09251, EC 2.5.1.85). Catalysed by all-trans-nonaprenyl-diphosphate synthase: 103492962.

Compounds on the reference map, across all species:
Pyruvate; Acetyl-CoA; D-Glyceraldehyde 3-phosphate; Isopentenyl diphosphate; Dimethylallyl diphosphate; Acetoacetyl-CoA; Geranyl diphosphate; Geranylgeranyl diphosphate; (S)-3-Hydroxy-3-methylglutaryl-CoA; (R)-Mevalonate; trans,trans-Farnesyl diphosphate; (R)-5-Phosphomevalonate; (2E,6E)-Farnesol; (R)-5-Diphosphomevalonate; all-trans-Hexaprenyl diphosphate; cis-1,4-Polyisoprene; 2-trans,6-trans-Farnesal; all-trans-Nonaprenyl diphosphate; all-trans-Octaprenyl diphosphate; all-trans-Heptaprenyl diphosphate; Protein C-terminal S-farnesyl-L-cysteine; di-trans,poly-cis-Undecaprenyl diphosphate; Protein C-terminal S-farnesyl-L-cysteine methyl ester; Phytyl diphosphate; ditrans,polycis-Polyprenyl diphosphate; Polyprenol; 2-C-Methyl-D-erythritol 4-phosphate; 4-(Cytidine 5'-diphospho)-2-C-methyl-D-erythritol; 2-Phospho-4-(cytidine 5'-diphospho)-2-C-methyl-D-erythritol; 1-Deoxy-D-xylulose 5-phosphate; 2-C-Methyl-D-erythritol 2,4-cyclodiphosphate; 1-Hydroxy-2-methyl-2-butenyl 4-diphosphate; Isoprene; 2-cis,6-trans-Farnesyl diphosphate; all-trans-Decaprenyl diphosphate; trans,octacis-Decaprenyl diphosphate; Farnesylcysteine; 2-cis,6-cis-Farnesyl diphosphate; tritrans,heptacis-Undecaprenyl diphosphate; trans,polycis-Polyprenyl diphosphate; S-Farnesyl protein; trans,trans-Farnesyl phosphate; Isopentenyl phosphate; (R)-Mevalonate 3-phosphate; (R)-Mevalonate 3,5-bisphosphate; trans-Anhydromevalonate 5-phosphate

Modules complete in this genome:
C10-C20 isoprenoid biosynthesis, bacteria (M00364)
C10-C20 isoprenoid biosynthesis, plants (M00366)
C5 isoprenoid biosynthesis, mevalonate pathway (M00095)
C5 isoprenoid biosynthesis, non-mevalonate pathway (M00096)

Related pathways:
Glycolysis / Gluconeogenesis; Steroid biosynthesis; Ubiquinone and other terpenoid-quinone biosynthesis; Cysteine and methionine metabolism; N-Glycan biosynthesis; Monoterpenoid biosynthesis; Diterpenoid biosynthesis; Carotenoid biosynthesis; Zeatin biosynthesis; Sesquiterpenoid and triterpenoid biosynthesis
